Leukotriene B4 biosynthesis in Corethrella appendiculata

Class: Lipid metabolism. Proteins placed by automatic annotation (unreviewed entries).

Member: leukotriene-A4 hydrolase (EC 3.3.2.6). Genes: U5EZH8
  leukotriene A4 + H2O = leukotriene B4 [RHEA:22324]
